EMBL GEMs Methylocystis parvus OBBP: Histidine metabolism
Organism: Methylocystis parvus OBBP
11 reactions and 13 genes.
The model file names no subsystems; reactions are grouped by the subsystem or pathway that their identifiers have in BiGG, VMH, KEGG or MetaCyc, so a group may be only a fragment of its pathway.

- H2O + N-Formyl-L-glutamate -> Formate + L-Glutamate + 2 H+ in the cytosol. N-Formyl-L-glutamate amidohydrolase (EC 3.5.1.68), encoded by WP_016920542.1.
- L-Glutamate + 3-(Imidazol-4-yl)-2-oxopropyl phosphate -> 2-Oxoglutarate + L-Histidinol phosphate in the cytosol. Histidinol-phosphate transaminase (EC 2.6.1.9), encoded by WP_016921986.1.
- H2O + L-Histidinol phosphate -> L-Histidinol + Phosphate in the cytosol. Histidinol-phosphatase (EC 3.1.3.15), encoded by WP_016920550.1 or WP_026016265.1.
- H2O + L-Histidinol + 2 NAD+ -> 3 H+ + L-Histidine + 2 NADH in the cytosol. Histidinol dehydrogenase (EC 1.1.1.23), encoded by WP_026015985.1.
- ATP + Alpha-D-Ribose 5-phosphate <-> AMP + H+ + 5-Phospho-alpha-D-ribose 1-diphosphate in the cytosol. Phosphoribosylpyrophosphate synthetase (EC 2.7.6.1), encoded by WP_016919557.1 or WP_016920479.1.
- ATP + 5-Phospho-alpha-D-ribose 1-diphosphate -> Diphosphate + 1-(5-Phosphoribosyl)-ATP in the cytosol. ATP phosphoribosyltransferase (EC 2.4.2.17), encoded by WP_016920226.1.
- H2O + 1-(5-Phosphoribosyl)-ATP -> H+ + Diphosphate + 1-(5-Phosphoribosyl)-AMP in the cytosol. Phosphoribosyl-ATP pyrophosphatase (EC 3.6.1.31), encoded by WP_016922192.1.
- H2O + 1-(5-Phosphoribosyl)-AMP -> 1-(5-Phosphoribosyl)-5-[(5-phosphoribosylamino)methylideneamino]imidazole-4-carboxamide in the cytosol. Phosphoribosyl-AMP cyclohydrolase (EC 3.5.4.19), encoded by WP_016922008.1 or WP_016922192.1.
- 1-(5-Phosphoribosyl)-5-[(5-phosphoribosylamino)methylideneamino]imidazole-4-carboxamide <-> 5-[(5-phospho-1-deoxyribulos-1-ylamino)methylideneamino]-1-(5-phosphoribosyl)imidazole-4-carboxamide in the cytosol. 1-(5-phosphoribosyl)-5-[(5-phosphoribosylamino)methylideneamino)imidazole-4-carboxamide isomerase (EC 5.3.1.16), encoded by WP_016922157.1.
- L-Glutamine + 5-[(5-phospho-1-deoxyribulos-1-ylamino)methylideneamino]-1-(5-phosphoribosyl)imidazole-4-carboxamide -> 5-Amino-1-(5-Phospho-D-ribosyl)imidazole-4-carboxamide + D-erythro-1-(Imidazol-4-yl)glycerol 3-phosphate + L-Glutamate + H+ in the cytosol. Imidazole-glycerol-3-phosphate synthase (EC 4.1.3.-), encoded by WP_016920086.1 and WP_026016567.1.
- D-erythro-1-(Imidazol-4-yl)glycerol 3-phosphate -> H2O + 3-(Imidazol-4-yl)-2-oxopropyl phosphate in the cytosol. Imidazoleglycerol-phosphate dehydratase (EC 4.2.1.19), encoded by WP_026016265.1.